Fatty acid beta-oxidation in Erwinia typographi

Class: Lipid metabolism. Proteins placed by automatic annotation (unreviewed entries).

Member: enoyl-CoA hydratase (EC 4.2.1.17); 3-hydroxyacyl-CoA dehydrogenase (EC 1.1.1.35); 3-hydroxybutyryl-CoA epimerase (EC 5.1.2.3). Genes: fadJ (NG99_15935, A0A0A3Z269)
  a (3S)-3-hydroxyacyl-CoA = a (2E)-enoyl-CoA + H2O [RHEA:16105]
  a (3S)-3-hydroxyacyl-CoA + NAD(+) = a 3-oxoacyl-CoA + NADH + H(+) [RHEA:22432]
  a 4-saturated-(3S)-3-hydroxyacyl-CoA = a (3E)-enoyl-CoA + H2O [RHEA:20724]
  (3S)-3-hydroxybutanoyl-CoA = (3R)-3-hydroxybutanoyl-CoA [RHEA:21760]
Member: long-chain-acyl-CoA dehydrogenase (EC 1.3.8.8); medium-chain acyl-CoA dehydrogenase (EC 1.3.8.7). Genes: fadE (NG99_24860, A0A0A3YMA7)
  a long-chain 2,3-saturated fatty acyl-CoA + oxidized [electron-transfer flavoprotein] + H(+) = a long-chain (2E)-enoyl-CoA + reduced [electron-transfer flavoprotein] [RHEA:17721]
  a medium-chain 2,3-saturated fatty acyl-CoA + oxidized [electron-transfer flavoprotein] + H(+) = a medium-chain (2E)-enoyl-CoA + reduced [electron-transfer flavoprotein] [RHEA:14477]
Member: acetyl-CoA C-acyltransferase (EC 2.3.1.16). Genes: fadI (NG99_15940, A0A0A3YZ10), fadA (NG99_23010, A0A0A3ZPU5)
  an acyl-CoA + acetyl-CoA = a 3-oxoacyl-CoA + CoA [RHEA:21564]
Member: 3-hydroxyacyl-CoA dehydrogenase (EC 1.1.1.35). Genes: fadB (NG99_23015, A0A0A3YQD4)
  a (3S)-3-hydroxyacyl-CoA + NAD(+) = a 3-oxoacyl-CoA + NADH + H(+) [RHEA:22432]
